1-deoxy-D-xylulose 5-phosphate biosynthesis in Nitrococcus mobilis Nb-231

Class: Metabolic intermediate biosynthesis. Proteins placed by automatic annotation (unreviewed entries).

Sub-pathway: 1-deoxy-D-xylulose 5-phosphate from D-glyceraldehyde 3-phosphate and pyruvate
Step 1 of 1: 1-deoxy-D-xylulose-5-phosphate synthase (EC 2.2.1.7). Genes: dxs (NB231_11704, A4BP98)
  D-glyceraldehyde 3-phosphate + pyruvate + H(+) = 1-deoxy-D-xylulose 5-phosphate + CO2 [RHEA:12605]
